Pathway: Integrated stress response (ISR) signaling pathway - Paramormyrops kingsleyae
KEGG pathway pki04156
Organism: Paramormyrops kingsleyae (Eukaryotes > Animals > Fishes > other Teleostei)
The steps and any description are KEGG's general ones. This genome's genes are matched to them by orthology.
Class: Cellular Processes > Cell growth and death

Genes
- eif2s1b (111858978): eukaryotic translation initiation factor 2 subunit 1 [K03237]
- eif2s2 (111835319): translation initiation factor 2 subunit 2 [K03238]
- 111844753: translation initiation factor 2 subunit 2 [K03238]
- eif2b1 (111850574): translation initiation factor eIF-2B subunit alpha [K03239]
- eif2b5 (111836692): translation initiation factor eIF-2B subunit epsilon [K03240]
- eif2b3 (111836961): translation initiation factor eIF-2B subunit gamma [K03241]
- eif2s3 (111835782): translation initiation factor 2 subunit 3 [K03242]
- eif2b4 (111837426): translation initiation factor eIF-2B subunit delta [K03680]
- eif2b2 (111852419): translation initiation factor eIF-2B subunit beta [K03754]
- hspa9 (111835024): molecular chaperone DnaK [K04043]
- hspd1 (111840687): 60 kDa heat shock protein, mitochondrial [K04077; EC 5.6.1.7]
- hsp90ab1 (111837696): heat shock protein HSP 90-beta [K04079]
- 111844402: heat shock protein HSP 90-alpha isoform X1 [K04079]
- 111852409: heat shock protein HSP 90-alpha-like isoform X1 [K04079]
- hsp90aa1.1 (111852410): heat shock protein HSP 90-alpha 1 [K04079]
- 111835975: cyclic AMP-dependent transcription factor ATF-4-like [K04374]
- atf4a (111845249): cyclic AMP-dependent transcription factor ATF-4-like [K04374]
- ddit3 (111835263): DNA damage-inducible transcript 3 protein [K04452]
- 111847083: tumor necrosis factor receptor superfamily member 10B-like isoform X1 [K04722]
- hdr (111857576): tumor necrosis factor receptor superfamily member 10B-like isoform X1 [K04722]
- 111840498: serine/threonine-protein phosphatase alpha-2 isoform-like [K06269; EC 3.1.3.16]
- ppp1cc (111842088): serine/threonine-protein phosphatase PP1-gamma catalytic subunit [K06269; EC 3.1.3.16]
- ppp1cb (111842149): serine/threonine-protein phosphatase PP1-beta catalytic subunit-like [K06269; EC 3.1.3.16]
- ppp1caa (111849258): serine/threonine-protein phosphatase alpha-2 isoform-like [K06269; EC 3.1.3.16]
- 111850693: serine/threonine-protein phosphatase PP1-beta catalytic subunit-like [K06269; EC 3.1.3.16]
- 111855133: serine/threonine-protein phosphatase PP1-gamma catalytic subunit-like isoform X1 [K06269; EC 3.1.3.16]
- 111855420: serine/threonine-protein phosphatase PP1-beta catalytic subunit [K06269; EC 3.1.3.16]
- mtor (111834305): serine/threonine-protein kinase mTOR [K07203; EC 2.7.11.1]
- rptor (111832912): regulatory-associated protein of mTOR [K07204]
- chac1 (111838829): glutathione-specific gamma-glutamylcyclotransferase 1 [K07232; EC 4.3.2.7]
- 111844441: glutathione-specific gamma-glutamylcyclotransferase 1-like [K07232; EC 4.3.2.7]
- chac2 (111853428): glutathione-specific gamma-glutamylcyclotransferase 2 [K07232; EC 4.3.2.7]
- mlst8 (111842537): target of rapamycin complex subunit LST8 [K08266]
- ddit4 (111841919): DNA-damage-inducible transcript 4 [K08270]
- 111833948: gamma-aminobutyric acid receptor-associated protein-like 1 [K08341]
- gabarapl2 (111848076): gamma-aminobutyric acid receptor-associated protein-like 2 [K08341]
- 111850628: gamma-aminobutyric acid receptor-associated protein [K08341]
- gabarapl2 (111851952): gamma-aminobutyric acid receptor-associated protein-like 2 [K08341]
- 111854487: gamma-aminobutyric acid receptor-associated protein-like [K08341]
- lonp1 (111847564): lon protease homolog, mitochondrial [K08675; EC 3.4.21.53]
- eif2ak3 (111835392): eukaryotic translation initiation factor 2-alpha kinase 3 isoform X1 [K08860; EC 2.7.11.1]
- atf3 (111858839): cyclic AMP-dependent transcription factor ATF-3 isoform X1 [K09032]
- hspa5 (111842682): 78 kDa glucose-regulated protein [K09490; EC 5.6.1.10]
- 111843454: 78 kDa glucose-regulated protein-like [K09490; EC 5.6.1.10]
- telo2 (111841907): telomere length regulation protein TEL2 homolog isoform X1 [K11137]
- akt1s1 (111836870): proline-rich AKT1 substrate 1 [K16184]
- 111855027: eukaryotic translation initiation factor 2-alpha kinase 1-like isoform X1 [K16194; EC 2.7.11.1]
- eif2ak1 (111855107): eukaryotic translation initiation factor 2-alpha kinase 1-like isoform X1 [K16194; EC 2.7.11.1]
- 111835715: uncharacterized protein LOC111835715 [K16195; EC 2.7.11.1]
- eif2ak4 (111838909): eIF-2-alpha kinase GCN2 isoform X1 [K16196; EC 2.7.11.1]
- trib3 (111861108): tribbles homolog 3 [K19518]
- grb10b (111840898): growth factor receptor-bound protein 10 isoform X1 [K20064]
- 111852699: growth factor receptor-bound protein 10-like isoform X1 [K20064]
- 111839835: DEP domain-containing mTOR-interacting protein-like isoform X1 [K20402]
- deptor (111844866): DEP domain-containing mTOR-interacting protein-like isoform X1 [K20402]
- 111852210: DEP domain-containing mTOR-interacting protein-like [K20402]
- tti1 (111842291): TELO2-interacting protein 1 homolog isoform X1 [K20403]
- fgf21 (111836837): fibroblast growth factor 21-like [K22429]
- 111858263: fibroblast growth factor 21-like isoform X1 [K22429]
- chchd2 (111847183): coiled-coil-helix-coiled-coil-helix domain-containing protein 2 isoform X1 [K22758]
- chchd10 (111842048): coiled-coil-helix-coiled-coil-helix domain-containing protein 10 [K22759]
- oma1 (111834785): metalloendopeptidase OMA1, mitochondrial [K23010; EC 3.4.24.-]
